Regulon: Sme2.5_02545.1_g00001.1 targets
Species: Solanum melongena
Database: PlantRegMap
Method: promoter scan with the factor's binding motif, no further support

Genes with the motif in their promoter (814):
Sme2.5_00004.1_g00003.1, Sme2.5_00009.1_g00044.1, Sme2.5_00010.1_g00003.1, Sme2.5_00018.1_g00009.1, Sme2.5_00021.1_g00024.1, Sme2.5_00022.1_g00027.1, Sme2.5_00027.1_g00003.1, Sme2.5_00028.1_g00030.1, Sme2.5_00039.1_g00011.1, Sme2.5_00045.1_g00008.1, Sme2.5_00047.1_g00015.1, Sme2.5_00047.1_g00021.1, Sme2.5_00047.1_g00022.1, Sme2.5_00051.1_g00004.1, Sme2.5_00058.1_g00010.1, Sme2.5_00067.1_g00009.1, Sme2.5_00076.1_g00014.1, Sme2.5_00078.1_g00007.1, Sme2.5_00082.1_g00016.1, Sme2.5_00083.1_g00014.1, Sme2.5_00083.1_g00023.1, Sme2.5_00085.1_g00004.1, Sme2.5_00085.1_g00005.1, Sme2.5_00089.1_g00005.1, Sme2.5_00089.1_g00014.1,
Sme2.5_00102.1_g00015.1, Sme2.5_00109.1_g00011.1, Sme2.5_00112.1_g00013.1, Sme2.5_00118.1_g00017.1, Sme2.5_00121.1_g00006.1, Sme2.5_00125.1_g00012.1, Sme2.5_00132.1_g00017.1, Sme2.5_00137.1_g00010.1, Sme2.5_00137.1_g00020.1, Sme2.5_00151.1_g00010.1, Sme2.5_00153.1_g00015.1, Sme2.5_00155.1_g00008.1, Sme2.5_00168.1_g00015.1, Sme2.5_00172.1_g00012.1, Sme2.5_00175.1_g00013.1, Sme2.5_00175.1_g00022.1, Sme2.5_00177.1_g00002.1, Sme2.5_00180.1_g00011.1, Sme2.5_00185.1_g00015.1, Sme2.5_00196.1_g00003.1, Sme2.5_00199.1_g00012.1, Sme2.5_00216.1_g00005.1, Sme2.5_00216.1_g00010.1, Sme2.5_00223.1_g00018.1, Sme2.5_00225.1_g00001.1,
Sme2.5_00231.1_g00005.1, Sme2.5_00238.1_g00002.1, Sme2.5_00238.1_g00003.1, Sme2.5_00243.1_g00008.1, Sme2.5_00250.1_g00001.1, Sme2.5_00260.1_g00006.1, Sme2.5_00276.1_g00004.1, Sme2.5_00277.1_g00011.1, Sme2.5_00280.1_g00003.1, Sme2.5_00301.1_g00011.1, Sme2.5_00304.1_g00002.1, Sme2.5_00307.1_g00017.1, Sme2.5_00319.1_g00010.1, Sme2.5_00319.1_g00011.1, Sme2.5_00342.1_g00003.1, Sme2.5_00353.1_g00007.1, Sme2.5_00353.1_g00008.1, Sme2.5_00364.1_g00005.1, Sme2.5_00367.1_g00008.1, Sme2.5_00378.1_g00012.1, Sme2.5_00381.1_g00016.1, Sme2.5_00382.1_g00022.1, Sme2.5_00382.1_g00023.1, Sme2.5_00386.1_g00005.1, Sme2.5_00401.1_g00019.1,
Sme2.5_00407.1_g00019.1, Sme2.5_00411.1_g00004.1, Sme2.5_00414.1_g00013.1, Sme2.5_00415.1_g00005.1, Sme2.5_00420.1_g00012.1, Sme2.5_00429.1_g00015.1, Sme2.5_00449.1_g00010.1, Sme2.5_00461.1_g00005.1, Sme2.5_00469.1_g00002.1, Sme2.5_00469.1_g00008.1, Sme2.5_00469.1_g00013.1, Sme2.5_00475.1_g00012.1, Sme2.5_00482.1_g00008.1, Sme2.5_00483.1_g00001.1, Sme2.5_00488.1_g00008.1, Sme2.5_00505.1_g00006.1, Sme2.5_00505.1_g00015.1, Sme2.5_00508.1_g00004.1, Sme2.5_00508.1_g00005.1, Sme2.5_00529.1_g00024.1, Sme2.5_00531.1_g00003.1, Sme2.5_00534.1_g00016.1, Sme2.5_00536.1_g00017.1, Sme2.5_00542.1_g00008.1, Sme2.5_00562.1_g00010.1,
Sme2.5_00563.1_g00015.1, Sme2.5_00582.1_g00009.1, Sme2.5_00585.1_g00011.1, Sme2.5_00608.1_g00015.1, Sme2.5_00612.1_g00010.1, Sme2.5_00613.1_g00002.1, Sme2.5_00624.1_g00006.1, Sme2.5_00635.1_g00002.1, Sme2.5_00638.1_g00006.1, Sme2.5_00641.1_g00010.1, Sme2.5_00643.1_g00012.1, Sme2.5_00648.1_g00007.1, Sme2.5_00649.1_g00010.1, Sme2.5_00652.1_g00004.1, Sme2.5_00657.1_g00003.1, Sme2.5_00662.1_g00008.1, Sme2.5_00678.1_g00001.1, Sme2.5_00678.1_g00013.1, Sme2.5_00687.1_g00021.1, Sme2.5_00691.1_g00002.1, Sme2.5_00693.1_g00015.1, Sme2.5_00707.1_g00002.1, Sme2.5_00719.1_g00002.1, Sme2.5_00726.1_g00005.1, Sme2.5_00726.1_g00009.1,
Sme2.5_00730.1_g00004.1, Sme2.5_00745.1_g00007.1, Sme2.5_00747.1_g00013.1, Sme2.5_00747.1_g00015.1, Sme2.5_00782.1_g00020.1, Sme2.5_00787.1_g00006.1, Sme2.5_00818.1_g00003.1, Sme2.5_00825.1_g00008.1, Sme2.5_00840.1_g00001.1, Sme2.5_00844.1_g00001.1, Sme2.5_00852.1_g00002.1, Sme2.5_00863.1_g00010.1, Sme2.5_00868.1_g00008.1, Sme2.5_00884.1_g00013.1, Sme2.5_00890.1_g00002.1, Sme2.5_00890.1_g00003.1, Sme2.5_00893.1_g00006.1, Sme2.5_00909.1_g00009.1, Sme2.5_00914.1_g00017.1, Sme2.5_00917.1_g00001.1, Sme2.5_00929.1_g00002.1, Sme2.5_00937.1_g00011.1, Sme2.5_00943.1_g00008.1, Sme2.5_00952.1_g00014.1, Sme2.5_00963.1_g00007.1,
Sme2.5_00964.1_g00001.1, Sme2.5_00967.1_g00004.1, Sme2.5_00973.1_g00003.1, Sme2.5_00973.1_g00004.1, Sme2.5_00986.1_g00006.1, Sme2.5_00988.1_g00014.1, Sme2.5_00993.1_g00010.1, Sme2.5_00995.1_g00011.1, Sme2.5_01008.1_g00001.1, Sme2.5_01015.1_g00007.1, Sme2.5_01027.1_g00002.1, Sme2.5_01035.1_g00011.1, Sme2.5_01038.1_g00001.1, Sme2.5_01051.1_g00009.1, Sme2.5_01056.1_g00002.1, Sme2.5_01069.1_g00012.1, Sme2.5_01069.1_g00015.1, Sme2.5_01073.1_g00008.1, Sme2.5_01074.1_g00003.1, Sme2.5_01084.1_g00009.1, Sme2.5_01091.1_g00012.1, Sme2.5_01111.1_g00007.1, Sme2.5_01111.1_g00008.1, Sme2.5_01113.1_g00004.1, Sme2.5_01130.1_g00008.1,
Sme2.5_01141.1_g00007.1, Sme2.5_01155.1_g00009.1, Sme2.5_01170.1_g00001.1, Sme2.5_01203.1_g00002.1, Sme2.5_01218.1_g00004.1, Sme2.5_01229.1_g00007.1, Sme2.5_01234.1_g00008.1, Sme2.5_01243.1_g00005.1, Sme2.5_01270.1_g00013.1, Sme2.5_01274.1_g00002.1, Sme2.5_01319.1_g00003.1, Sme2.5_01326.1_g00009.1, Sme2.5_01341.1_g00002.1, Sme2.5_01341.1_g00003.1, Sme2.5_01355.1_g00008.1, Sme2.5_01366.1_g00001.1, Sme2.5_01366.1_g00002.1, Sme2.5_01366.1_g00003.1, Sme2.5_01367.1_g00002.1, Sme2.5_01371.1_g00009.1, Sme2.5_01382.1_g00008.1, Sme2.5_01396.1_g00005.1, Sme2.5_01401.1_g00005.1, Sme2.5_01418.1_g00009.1, Sme2.5_01433.1_g00008.1,
Sme2.5_01455.1_g00016.1, Sme2.5_01463.1_g00003.1, Sme2.5_01494.1_g00008.1, Sme2.5_01496.1_g00004.1, Sme2.5_01496.1_g00005.1, Sme2.5_01500.1_g00015.1, Sme2.5_01500.1_g00016.1, Sme2.5_01502.1_g00004.1, Sme2.5_01516.1_g00008.1, Sme2.5_01524.1_g00004.1, Sme2.5_01524.1_g00008.1, Sme2.5_01526.1_g00003.1, Sme2.5_01532.1_g00007.1, Sme2.5_01534.1_g00010.1, Sme2.5_01548.1_g00010.1, Sme2.5_01552.1_g00004.1, Sme2.5_01616.1_g00014.1, Sme2.5_01628.1_g00012.1, Sme2.5_01645.1_g00004.1, Sme2.5_01653.1_g00001.1, Sme2.5_01681.1_g00009.1, Sme2.5_01707.1_g00003.1, Sme2.5_01724.1_g00004.1, Sme2.5_01724.1_g00006.1, Sme2.5_01724.1_g00008.1,
Sme2.5_01729.1_g00009.1, Sme2.5_01730.1_g00010.1, Sme2.5_01733.1_g00007.1, Sme2.5_01736.1_g00004.1, Sme2.5_01736.1_g00005.1, Sme2.5_01741.1_g00008.1, Sme2.5_01750.1_g00007.1, Sme2.5_01753.1_g00013.1, Sme2.5_01760.1_g00006.1, Sme2.5_01780.1_g00004.1, Sme2.5_01787.1_g00010.1, Sme2.5_01808.1_g00004.1, Sme2.5_01812.1_g00003.1, Sme2.5_01813.1_g00004.1, Sme2.5_01830.1_g00008.1, Sme2.5_01842.1_g00005.1, Sme2.5_01842.1_g00006.1, Sme2.5_01845.1_g00002.1, Sme2.5_01847.1_g00004.1, Sme2.5_01851.1_g00009.1, Sme2.5_01863.1_g00003.1, Sme2.5_01882.1_g00010.1, Sme2.5_01885.1_g00006.1, Sme2.5_01900.1_g00004.1, Sme2.5_01901.1_g00002.1,
Sme2.5_01902.1_g00002.1, Sme2.5_01914.1_g00007.1, Sme2.5_01917.1_g00011.1, Sme2.5_01924.1_g00004.1, Sme2.5_01925.1_g00006.1, Sme2.5_01946.1_g00003.1, Sme2.5_01979.1_g00006.1, Sme2.5_02002.1_g00004.1, Sme2.5_02026.1_g00002.1, Sme2.5_02029.1_g00002.1, Sme2.5_02041.1_g00005.1, Sme2.5_02043.1_g00004.1, Sme2.5_02044.1_g00005.1, Sme2.5_02046.1_g00003.1, Sme2.5_02058.1_g00003.1, Sme2.5_02058.1_g00004.1, Sme2.5_02072.1_g00009.1, Sme2.5_02079.1_g00002.1, Sme2.5_02090.1_g00007.1, Sme2.5_02122.1_g00006.1, Sme2.5_02123.1_g00001.1, Sme2.5_02124.1_g00002.1, Sme2.5_02128.1_g00009.1, Sme2.5_02137.1_g00009.1, Sme2.5_02140.1_g00003.1,
Sme2.5_02152.1_g00006.1, Sme2.5_02158.1_g00011.1, Sme2.5_02162.1_g00008.1, Sme2.5_02168.1_g00002.1, Sme2.5_02207.1_g00001.1, Sme2.5_02215.1_g00002.1, Sme2.5_02233.1_g00012.1, Sme2.5_02240.1_g00003.1, Sme2.5_02247.1_g00003.1, Sme2.5_02251.1_g00005.1, Sme2.5_02266.1_g00005.1, Sme2.5_02267.1_g00001.1, Sme2.5_02289.1_g00008.1, Sme2.5_02300.1_g00008.1, Sme2.5_02324.1_g00008.1, Sme2.5_02362.1_g00003.1, Sme2.5_02369.1_g00005.1, Sme2.5_02382.1_g00004.1, Sme2.5_02383.1_g00003.1, Sme2.5_02392.1_g00005.1, Sme2.5_02393.1_g00007.1, Sme2.5_02434.1_g00002.1, Sme2.5_02445.1_g00003.1, Sme2.5_02449.1_g00001.1, Sme2.5_02452.1_g00001.1,
Sme2.5_02455.1_g00005.1, Sme2.5_02455.1_g00006.1, Sme2.5_02475.1_g00001.1, Sme2.5_02486.1_g00002.1, Sme2.5_02488.1_g00002.1, Sme2.5_02510.1_g00006.1, Sme2.5_02520.1_g00003.1, Sme2.5_02521.1_g00010.1, Sme2.5_02532.1_g00002.1, Sme2.5_02533.1_g00003.1, Sme2.5_02536.1_g00003.1, Sme2.5_02537.1_g00005.1, Sme2.5_02558.1_g00002.1, Sme2.5_02562.1_g00002.1, Sme2.5_02571.1_g00010.1, Sme2.5_02582.1_g00003.1, Sme2.5_02591.1_g00005.1, Sme2.5_02605.1_g00003.1, Sme2.5_02612.1_g00006.1, Sme2.5_02679.1_g00002.1, Sme2.5_02695.1_g00006.1, Sme2.5_02714.1_g00011.1, Sme2.5_02726.1_g00005.1, Sme2.5_02726.1_g00006.1, Sme2.5_02726.1_g00007.1,
Sme2.5_02741.1_g00002.1, Sme2.5_02757.1_g00004.1, Sme2.5_02759.1_g00005.1, Sme2.5_02761.1_g00006.1, Sme2.5_02777.1_g00010.1, Sme2.5_02777.1_g00011.1, Sme2.5_02779.1_g00001.1, Sme2.5_02782.1_g00005.1, Sme2.5_02815.1_g00005.1, Sme2.5_02831.1_g00004.1, Sme2.5_02851.1_g00003.1, Sme2.5_02862.1_g00003.1, Sme2.5_02889.1_g00004.1, Sme2.5_02899.1_g00005.1, Sme2.5_02910.1_g00003.1, Sme2.5_02918.1_g00003.1, Sme2.5_02931.1_g00006.1, Sme2.5_02934.1_g00004.1, Sme2.5_02948.1_g00001.1, Sme2.5_02948.1_g00002.1, Sme2.5_02950.1_g00003.1, Sme2.5_02972.1_g00006.1, Sme2.5_02975.1_g00002.1, Sme2.5_02980.1_g00008.1, Sme2.5_03017.1_g00004.1,
Sme2.5_03018.1_g00001.1, Sme2.5_03035.1_g00002.1, Sme2.5_03049.1_g00005.1, Sme2.5_03049.1_g00008.1, Sme2.5_03054.1_g00003.1, Sme2.5_03062.1_g00007.1, Sme2.5_03070.1_g00010.1, Sme2.5_03081.1_g00002.1, Sme2.5_03092.1_g00004.1, Sme2.5_03109.1_g00003.1, Sme2.5_03112.1_g00004.1, Sme2.5_03129.1_g00004.1, Sme2.5_03137.1_g00005.1, Sme2.5_03137.1_g00006.1, Sme2.5_03159.1_g00009.1, Sme2.5_03171.1_g00010.1, Sme2.5_03171.1_g00011.1, Sme2.5_03188.1_g00001.1, Sme2.5_03194.1_g00001.1, Sme2.5_03204.1_g00002.1, Sme2.5_03244.1_g00005.1, Sme2.5_03247.1_g00005.1, Sme2.5_03288.1_g00001.1, Sme2.5_03337.1_g00006.1, Sme2.5_03381.1_g00008.1,
Sme2.5_03384.1_g00004.1, Sme2.5_03384.1_g00005.1, Sme2.5_03402.1_g00005.1, Sme2.5_03412.1_g00010.1, Sme2.5_03450.1_g00006.1, Sme2.5_03450.1_g00007.1, Sme2.5_03453.1_g00005.1, Sme2.5_03476.1_g00001.1, Sme2.5_03479.1_g00003.1, Sme2.5_03479.1_g00006.1, Sme2.5_03480.1_g00002.1, Sme2.5_03493.1_g00011.1, Sme2.5_03504.1_g00007.1, Sme2.5_03538.1_g00004.1, Sme2.5_03540.1_g00001.1, Sme2.5_03595.1_g00002.1, Sme2.5_03615.1_g00011.1, Sme2.5_03638.1_g00008.1, Sme2.5_03685.1_g00002.1, Sme2.5_03707.1_g00006.1, Sme2.5_03719.1_g00008.1, Sme2.5_03756.1_g00005.1, Sme2.5_03759.1_g00006.1, Sme2.5_03838.1_g00004.1, Sme2.5_03847.1_g00007.1,
Sme2.5_03866.1_g00006.1, Sme2.5_03866.1_g00007.1, Sme2.5_03867.1_g00004.1, Sme2.5_03877.1_g00008.1, Sme2.5_03893.1_g00003.1, Sme2.5_03909.1_g00003.1, Sme2.5_03915.1_g00006.1, Sme2.5_03951.1_g00001.1, Sme2.5_03995.1_g00001.1, Sme2.5_04000.1_g00001.1, Sme2.5_04052.1_g00004.1, Sme2.5_04124.1_g00010.1, Sme2.5_04183.1_g00006.1, Sme2.5_04188.1_g00005.1, Sme2.5_04213.1_g00006.1, Sme2.5_04288.1_g00005.1, Sme2.5_04313.1_g00002.1, Sme2.5_04324.1_g00004.1, Sme2.5_04337.1_g00002.1, Sme2.5_04380.1_g00014.1, Sme2.5_04408.1_g00003.1, Sme2.5_04410.1_g00008.1, Sme2.5_04418.1_g00002.1, Sme2.5_04426.1_g00003.1, Sme2.5_04450.1_g00001.1,
Sme2.5_04477.1_g00001.1, Sme2.5_04528.1_g00003.1, Sme2.5_04533.1_g00002.1, Sme2.5_04543.1_g00001.1, Sme2.5_04543.1_g00002.1, Sme2.5_04551.1_g00006.1, Sme2.5_04557.1_g00001.1, Sme2.5_04628.1_g00002.1, Sme2.5_04637.1_g00004.1, Sme2.5_04663.1_g00006.1, Sme2.5_04686.1_g00004.1, Sme2.5_04717.1_g00002.1, Sme2.5_04718.1_g00011.1, Sme2.5_04749.1_g00005.1, Sme2.5_04750.1_g00002.1, Sme2.5_04750.1_g00006.1, Sme2.5_04781.1_g00003.1, Sme2.5_04785.1_g00004.1, Sme2.5_04799.1_g00004.1, Sme2.5_04801.1_g00002.1, Sme2.5_04802.1_g00002.1, Sme2.5_04819.1_g00002.1, Sme2.5_04825.1_g00006.1, Sme2.5_04844.1_g00004.1, Sme2.5_04853.1_g00002.1,
Sme2.5_04878.1_g00001.1, Sme2.5_04884.1_g00001.1, Sme2.5_04914.1_g00002.1, Sme2.5_05005.1_g00004.1, Sme2.5_05020.1_g00008.1, Sme2.5_05094.1_g00005.1, Sme2.5_05097.1_g00003.1, Sme2.5_05099.1_g00003.1, Sme2.5_05134.1_g00004.1, Sme2.5_05143.1_g00005.1, Sme2.5_05161.1_g00001.1, Sme2.5_05178.1_g00003.1, Sme2.5_05205.1_g00006.1, Sme2.5_05248.1_g00004.1, Sme2.5_05273.1_g00011.1, Sme2.5_05309.1_g00001.1, Sme2.5_05322.1_g00001.1, Sme2.5_05323.1_g00008.1, Sme2.5_05348.1_g00003.1, Sme2.5_05376.1_g00008.1, Sme2.5_05376.1_g00009.1, Sme2.5_05394.1_g00001.1, Sme2.5_05440.1_g00007.1, Sme2.5_05462.1_g00001.1, Sme2.5_05477.1_g00001.1,
Sme2.5_05493.1_g00001.1, Sme2.5_05498.1_g00001.1, Sme2.5_05553.1_g00011.1, Sme2.5_05575.1_g00005.1, Sme2.5_05586.1_g00001.1, Sme2.5_05593.1_g00001.1, Sme2.5_05597.1_g00004.1, Sme2.5_05627.1_g00002.1, Sme2.5_05670.1_g00002.1, Sme2.5_05690.1_g00003.1, Sme2.5_05692.1_g00004.1, Sme2.5_05714.1_g00004.1, Sme2.5_05722.1_g00001.1, Sme2.5_05795.1_g00002.1, Sme2.5_05824.1_g00001.1, Sme2.5_05833.1_g00005.1, Sme2.5_05841.1_g00001.1, Sme2.5_05900.1_g00002.1, Sme2.5_05926.1_g00004.1, Sme2.5_05978.1_g00001.1, Sme2.5_06000.1_g00004.1, Sme2.5_06015.1_g00005.1, Sme2.5_06020.1_g00005.1, Sme2.5_06059.1_g00003.1, Sme2.5_06075.1_g00009.1,
Sme2.5_06092.1_g00001.1, Sme2.5_06092.1_g00004.1, Sme2.5_06092.1_g00005.1, Sme2.5_06113.1_g00004.1, Sme2.5_06117.1_g00002.1, Sme2.5_06146.1_g00002.1, Sme2.5_06154.1_g00003.1, Sme2.5_06158.1_g00001.1, Sme2.5_06187.1_g00002.1, Sme2.5_06232.1_g00004.1, Sme2.5_06234.1_g00002.1, Sme2.5_06293.1_g00009.1, Sme2.5_06332.1_g00004.1, Sme2.5_06342.1_g00004.1, Sme2.5_06363.1_g00001.1, Sme2.5_06404.1_g00006.1, Sme2.5_06405.1_g00005.1, Sme2.5_06420.1_g00003.1, Sme2.5_06433.1_g00003.1, Sme2.5_06459.1_g00005.1, Sme2.5_06470.1_g00001.1, Sme2.5_06482.1_g00002.1, Sme2.5_06522.1_g00004.1, Sme2.5_06541.1_g00003.1, Sme2.5_06558.1_g00002.1,
Sme2.5_06564.1_g00011.1, Sme2.5_06589.1_g00009.1, Sme2.5_06625.1_g00003.1, Sme2.5_06625.1_g00004.1, Sme2.5_06693.1_g00003.1, Sme2.5_06729.1_g00003.1, Sme2.5_06755.1_g00003.1, Sme2.5_06810.1_g00004.1, Sme2.5_06829.1_g00001.1, Sme2.5_06837.1_g00002.1, Sme2.5_06850.1_g00006.1, Sme2.5_06893.1_g00003.1, Sme2.5_06948.1_g00001.1, Sme2.5_06970.1_g00001.1, Sme2.5_07009.1_g00001.1, Sme2.5_07064.1_g00001.1, Sme2.5_07073.1_g00005.1, Sme2.5_07113.1_g00001.1, Sme2.5_07114.1_g00001.1, Sme2.5_07199.1_g00001.1, Sme2.5_07210.1_g00007.1, Sme2.5_07231.1_g00001.1, Sme2.5_07247.1_g00002.1, Sme2.5_07251.1_g00005.1, Sme2.5_07271.1_g00003.1,
Sme2.5_07331.1_g00004.1, Sme2.5_07352.1_g00001.1, Sme2.5_07358.1_g00005.1, Sme2.5_07384.1_g00001.1, Sme2.5_07387.1_g00004.1, Sme2.5_07391.1_g00004.1, Sme2.5_07438.1_g00005.1, Sme2.5_07478.1_g00003.1, Sme2.5_07490.1_g00003.1, Sme2.5_07594.1_g00001.1, Sme2.5_07604.1_g00003.1, Sme2.5_07614.1_g00005.1, Sme2.5_07674.1_g00001.1, Sme2.5_07675.1_g00002.1, Sme2.5_07677.1_g00005.1, Sme2.5_07700.1_g00003.1, Sme2.5_07733.1_g00003.1, Sme2.5_07746.1_g00001.1, Sme2.5_07841.1_g00002.1, Sme2.5_07928.1_g00001.1, Sme2.5_08017.1_g00002.1, Sme2.5_08058.1_g00004.1, Sme2.5_08080.1_g00001.1, Sme2.5_08103.1_g00003.1, Sme2.5_08105.1_g00008.1,
Sme2.5_08137.1_g00002.1, Sme2.5_08158.1_g00001.1, Sme2.5_08194.1_g00001.1, Sme2.5_08196.1_g00004.1, Sme2.5_08241.1_g00004.1, Sme2.5_08253.1_g00002.1, Sme2.5_08272.1_g00001.1, Sme2.5_08281.1_g00001.1, Sme2.5_08379.1_g00001.1, Sme2.5_08393.1_g00001.1, Sme2.5_08401.1_g00003.1, Sme2.5_08422.1_g00002.1, Sme2.5_08451.1_g00003.1, Sme2.5_08503.1_g00002.1, Sme2.5_08541.1_g00001.1, Sme2.5_08564.1_g00003.1, Sme2.5_08600.1_g00003.1, Sme2.5_08655.1_g00005.1, Sme2.5_08667.1_g00004.1, Sme2.5_08667.1_g00005.1, Sme2.5_08699.1_g00002.1, Sme2.5_08706.1_g00004.1, Sme2.5_08710.1_g00002.1, Sme2.5_08774.1_g00001.1, Sme2.5_08779.1_g00002.1,
Sme2.5_08826.1_g00004.1, Sme2.5_08900.1_g00002.1, Sme2.5_08923.1_g00002.1, Sme2.5_08932.1_g00003.1, Sme2.5_08973.1_g00002.1, Sme2.5_09075.1_g00002.1, Sme2.5_09133.1_g00003.1, Sme2.5_09134.1_g00001.1, Sme2.5_09175.1_g00002.1, Sme2.5_09186.1_g00001.1, Sme2.5_09201.1_g00003.1, Sme2.5_09236.1_g00001.1, Sme2.5_09242.1_g00002.1, Sme2.5_09276.1_g00004.1, Sme2.5_09332.1_g00002.1, Sme2.5_09419.1_g00004.1, Sme2.5_09445.1_g00004.1, Sme2.5_09447.1_g00001.1, Sme2.5_09462.1_g00005.1, Sme2.5_09472.1_g00003.1, Sme2.5_09516.1_g00004.1, Sme2.5_09525.1_g00003.1, Sme2.5_09610.1_g00002.1, Sme2.5_09640.1_g00002.1, Sme2.5_09693.1_g00002.1,
Sme2.5_09702.1_g00002.1, Sme2.5_09741.1_g00002.1, Sme2.5_09762.1_g00001.1, Sme2.5_09771.1_g00003.1, Sme2.5_09807.1_g00001.1, Sme2.5_09836.1_g00004.1, Sme2.5_09847.1_g00001.1, Sme2.5_09877.1_g00002.1, Sme2.5_09901.1_g00003.1, Sme2.5_10072.1_g00003.1, Sme2.5_10072.1_g00007.1, Sme2.5_10084.1_g00005.1, Sme2.5_10112.1_g00001.1, Sme2.5_10141.1_g00002.1, Sme2.5_10149.1_g00002.1, Sme2.5_10151.1_g00003.1, Sme2.5_10154.1_g00002.1, Sme2.5_10172.1_g00001.1, Sme2.5_10193.1_g00002.1, Sme2.5_10258.1_g00002.1, Sme2.5_10431.1_g00001.1, Sme2.5_10511.1_g00001.1, Sme2.5_10514.1_g00002.1, Sme2.5_10561.1_g00005.1, Sme2.5_10571.1_g00002.1,
Sme2.5_10576.1_g00002.1, Sme2.5_10624.1_g00001.1, Sme2.5_10698.1_g00003.1, Sme2.5_10770.1_g00004.1, Sme2.5_10885.1_g00003.1, Sme2.5_11081.1_g00001.1, Sme2.5_11108.1_g00001.1, Sme2.5_11116.1_g00003.1, Sme2.5_11116.1_g00004.1, Sme2.5_11134.1_g00001.1, Sme2.5_11153.1_g00002.1, Sme2.5_11155.1_g00003.1, Sme2.5_11209.1_g00002.1, Sme2.5_11250.1_g00001.1, Sme2.5_11339.1_g00003.1, Sme2.5_11357.1_g00001.1, Sme2.5_11362.1_g00001.1, Sme2.5_11376.1_g00004.1, Sme2.5_11448.1_g00002.1, Sme2.5_11482.1_g00001.1, Sme2.5_11552.1_g00001.1, Sme2.5_11582.1_g00001.1, Sme2.5_11669.1_g00003.1, Sme2.5_11682.1_g00004.1, Sme2.5_11686.1_g00002.1,
Sme2.5_11708.1_g00003.1, Sme2.5_11708.1_g00004.1, Sme2.5_11716.1_g00001.1, Sme2.5_11729.1_g00001.1, Sme2.5_11746.1_g00002.1, Sme2.5_11855.1_g00003.1, Sme2.5_11878.1_g00003.1, Sme2.5_11967.1_g00001.1, Sme2.5_12100.1_g00001.1, Sme2.5_12211.1_g00001.1, Sme2.5_12211.1_g00002.1, Sme2.5_12298.1_g00002.1, Sme2.5_12369.1_g00001.1, Sme2.5_12378.1_g00001.1, Sme2.5_12385.1_g00003.1, Sme2.5_12497.1_g00001.1, Sme2.5_12701.1_g00002.1, Sme2.5_12711.1_g00004.1, Sme2.5_12771.1_g00002.1, Sme2.5_12772.1_g00001.1, Sme2.5_12924.1_g00003.1, Sme2.5_13093.1_g00003.1, Sme2.5_13200.1_g00001.1, Sme2.5_13227.1_g00001.1, Sme2.5_13252.1_g00003.1,
Sme2.5_13330.1_g00001.1, Sme2.5_13394.1_g00001.1, Sme2.5_13398.1_g00001.1, Sme2.5_13398.1_g00002.1, Sme2.5_13470.1_g00001.1, Sme2.5_13554.1_g00003.1, Sme2.5_13839.1_g00001.1, Sme2.5_13839.1_g00002.1, Sme2.5_13859.1_g00002.1, Sme2.5_13859.1_g00003.1, Sme2.5_13913.1_g00001.1, Sme2.5_13987.1_g00001.1, Sme2.5_13987.1_g00002.1, Sme2.5_14037.1_g00003.1, Sme2.5_14187.1_g00003.1, Sme2.5_14197.1_g00002.1, Sme2.5_14229.1_g00001.1, Sme2.5_14240.1_g00003.1, Sme2.5_14247.1_g00001.1, Sme2.5_14247.1_g00002.1, Sme2.5_14318.1_g00002.1, Sme2.5_14350.1_g00001.1, Sme2.5_14375.1_g00002.1, Sme2.5_14466.1_g00001.1, Sme2.5_14623.1_g00002.1,
Sme2.5_14933.1_g00002.1, Sme2.5_14982.1_g00001.1, Sme2.5_15067.1_g00001.1, Sme2.5_15091.1_g00002.1, Sme2.5_15117.1_g00001.1, Sme2.5_15150.1_g00002.1, Sme2.5_15153.1_g00001.1, Sme2.5_15255.1_g00001.1, Sme2.5_15290.1_g00001.1, Sme2.5_15346.1_g00001.1, Sme2.5_15361.1_g00002.1, Sme2.5_15367.1_g00001.1, Sme2.5_15402.1_g00002.1, Sme2.5_15495.1_g00001.1, Sme2.5_15516.1_g00002.1, Sme2.5_15527.1_g00001.1, Sme2.5_15592.1_g00001.1, Sme2.5_15592.1_g00004.1, Sme2.5_15617.1_g00001.1, Sme2.5_15895.1_g00001.1, Sme2.5_16156.1_g00002.1, Sme2.5_16181.1_g00002.1, Sme2.5_16338.1_g00002.1, Sme2.5_16525.1_g00002.1, Sme2.5_16546.1_g00002.1,
Sme2.5_16790.1_g00002.1, Sme2.5_16790.1_g00003.1, Sme2.5_16953.1_g00001.1, Sme2.5_16961.1_g00001.1, Sme2.5_17008.1_g00001.1, Sme2.5_17094.1_g00002.1, Sme2.5_17137.1_g00001.1, Sme2.5_17192.1_g00001.1, Sme2.5_17642.1_g00001.1, Sme2.5_17735.1_g00001.1, Sme2.5_17749.1_g00002.1, Sme2.5_17792.1_g00001.1, Sme2.5_17808.1_g00001.1, Sme2.5_17813.1_g00002.1, Sme2.5_17848.1_g00001.1, Sme2.5_17853.1_g00001.1, Sme2.5_17853.1_g00002.1, Sme2.5_17965.1_g00002.1, Sme2.5_17983.1_g00001.1, Sme2.5_18075.1_g00001.1, Sme2.5_18251.1_g00003.1, Sme2.5_18253.1_g00001.1, Sme2.5_18462.1_g00001.1, Sme2.5_18526.1_g00001.1, Sme2.5_18715.1_g00001.1,
Sme2.5_18742.1_g00001.1, Sme2.5_18762.1_g00001.1, Sme2.5_18762.1_g00002.1, Sme2.5_18869.1_g00001.1, Sme2.5_19039.1_g00002.1, Sme2.5_19077.1_g00001.1, Sme2.5_19293.1_g00001.1, Sme2.5_19389.1_g00001.1, Sme2.5_19454.1_g00001.1, Sme2.5_20431.1_g00001.1, Sme2.5_20920.1_g00001.1, Sme2.5_21087.1_g00001.1, Sme2.5_21178.1_g00002.1, Sme2.5_21308.1_g00001.1, Sme2.5_21351.1_g00001.1, Sme2.5_21423.1_g00001.1, Sme2.5_21440.1_g00001.1, Sme2.5_21440.1_g00002.1, Sme2.5_22045.1_g00001.1, Sme2.5_22110.1_g00001.1, Sme2.5_22267.1_g00001.1, Sme2.5_22889.1_g00001.1, Sme2.5_22889.1_g00002.1, Sme2.5_23031.1_g00001.1, Sme2.5_23226.1_g00001.1,
Sme2.5_24844.1_g00001.1, Sme2.5_24868.1_g00001.1, Sme2.5_24927.1_g00001.1, Sme2.5_25497.1_g00001.1, Sme2.5_25749.1_g00001.1, Sme2.5_26053.1_g00001.1, Sme2.5_27277.1_g00001.1, Sme2.5_28771.1_g00001.1, Sme2.5_28772.1_g00001.1, Sme2.5_29109.1_g00001.1, Sme2.5_30225.1_g00001.1, Sme2.5_30414.1_g00001.1, Sme2.5_31079.1_g00001.1, Sme2.5_33253.1_g00001.1
